CTP biosynthesis via de novo pathway in Mucilaginibacter robiniae

Class: Pyrimidine metabolism. Proteins placed by automatic annotation (unreviewed entries).

Sub-pathway: UDP from UMP (UMPK route)
Step 1 of 1: UMP kinase (EC 2.7.4.22). Genes: pyrH (HH214_06685, A0A7L5DXT9)
  UMP + ATP = UDP + ADP [RHEA:24400]

Sub-pathway: CTP from UDP
Step 2 of 2: CTP synthase (glutamine hydrolyzing) (EC 6.3.4.2). Genes: pyrG (HH214_17365, A0A7L5E649)
  UTP + L-glutamine + ATP + H2O = CTP + L-glutamate + ADP + phosphate + 2 H(+) [RHEA:26426]
  L-glutamine + H2O = L-glutamate + NH4(+) [RHEA:15889]
  UTP + NH4(+) + ATP = CTP + ADP + phosphate + 2 H(+) [RHEA:16597]
